Organism: Pseudonocardia benzenivorans CB1190. Proteins placed by automatic annotation (unreviewed entries).

Sub-pathway: sirohydrochlorin from precorrin-2
Step 1 of 1: precorrin-2 dehydrogenase (EC 1.3.1.76). Genes: Psed_2727 (F4CJH6)
  precorrin-2 + NAD(+) = sirohydrochlorin + NADH + 2 H(+) [RHEA:15613]

Pathway: siroheme biosynthesis (porphyrin-containing compound metabolism) in Pseudonocardia benzenivorans CB1190.
